Carbon fixation in photosynthetic organisms in unclassified Flavonifractor (metagenomic species pangenome msp_1323)
Subsystem of Gut microbiome atlas model msp_1323, a genome-scale metabolic model of unclassified Flavonifractor (metagenomic species pangenome msp_1323). It holds 3 reactions.
The model file names no subsystems; reactions are grouped by the subsystem or pathway that their identifiers have in BiGG, VMH, KEGG or MetaCyc, so a group may be only a fragment of its pathway.

- Phosphate + H+ + D-fructose-6-phosphate -> H2O + Acetylphosphate + D-Erythrose4-phosphate in the cytosol. D-Fructose-6-phosphate D-erythrose-4-phosphate-lyase (EC 4.1.2.9, 4.1.2.22), no gene assigned.
- D-fructose-6-phosphate + Glyceraldehyde3-phosphate <-> D-Xylulose5-phosphate + D-Erythrose4-phosphate in the cytosol. D-Fructose 6-phosphate:D-glyceraldehyde-3-phosphate glycolaldehyde (EC 2.2.1.1), no gene assigned.
- Sedoheptulose 1,7-bisphosphate <-> Glycerone-phosphate + D-Erythrose4-phosphate in the cytosol. Sedoheptulose 1,7-bisphosphate D-glyceraldehyde-3-phosphate-lyase (EC 4.1.2.13), no gene assigned.